L-ascorbate biosynthesis in Streptomyces montanus

Class: Cofactor biosynthesis. Proteins placed by automatic annotation (unreviewed entries).

Other members. Genes: FE633_03405 (A0A5R9FZU4)
